# Amino acid metabolism > degradation > branched-chain amino acid > leucine > methylcrotonoyl-CoA carboxylase heterodimer

Organism: Lactuca sativa
Source: MapMan bin assignment (PLAZA 5.0)

Amino acid metabolism > degradation > branched-chain amino acid > leucine > methylcrotonoyl-CoA carboxylase heterodimer > subunit alpha (1):
Lsat_1_v5_gn_5_186040

Amino acid metabolism > degradation > branched-chain amino acid > leucine > methylcrotonoyl-CoA carboxylase heterodimer > subunit beta (1):
Lsat_1_v5_gn_7_86820

Identifier: 4.2.7.5.1
Parent bin: Amino acid metabolism > degradation > branched-chain amino acid > leucine
Child terms with annotated genes: Amino acid metabolism > degradation > branched-chain amino acid > leucine > methylcrotonoyl-CoA carboxylase heterodimer > subunit alpha (1); Amino acid metabolism > degradation > branched-chain amino acid > leucine > methylcrotonoyl-CoA carboxylase heterodimer > subunit beta (1)
